MapMan bin: Protein modification > glycosylation > N-linked glycosylation > DPMS dolichol-phosphate-mannose synthase complex > membrane-anchor component DPMS3
Species: Oryza sativa Kitaake
Database: MapMan bin assignment (PLAZA 5.0)
Identifier: 18.1.1.2.3
Parent bin: Protein modification > glycosylation > N-linked glycosylation > DPMS dolichol-phosphate-mannose synthase complex

Genes assigned to this bin (1):
- OsKitaake02g334300
